Phosphatidylglycerol biosynthesis in Staphylococcus argensis

Class: Phospholipid metabolism. Proteins placed by automatic annotation (unreviewed entries).

Sub-pathway: phosphatidylglycerol from CDP-diacylglycerol
Step 1 of 2: CDP-diacylglycerol--glycerol-3-phosphate 1-phosphatidyltransferase (EC 2.7.8.5). Genes: pgsA (CD039_03655, A0A2K4FEZ0)
  a CDP-1,2-diacyl-sn-glycerol + sn-glycerol 3-phosphate = a 1,2-diacyl-sn-glycero-3-phospho-(1'-sn-glycero-3'-phosphate) + CMP + H(+) [RHEA:12593]
